# Protein homeostasis > protein quality control > cytosolic  Hsp70 chaperone system > nucleotide exchange factor (FES1)

Organism: Secale cereale
Source: MapMan bin assignment (PLAZA 5.0)

Genes assigned to this bin (2):
- GWHGASIY029561
- GWHGASIY038532

Identifier: 19.1.5.3
Parent bin: Protein homeostasis > protein quality control > cytosolic  Hsp70 chaperone system
